Glycolysis in Allopontixanthobacter sediminis

Class: Carbohydrate degradation. Proteins placed by automatic annotation (unreviewed entries).

Sub-pathway: D-glyceraldehyde 3-phosphate and glycerone phosphate from D-glucose
Step 2 of 4: glucose-6-phosphate isomerase (EC 5.3.1.9). Genes: pgi (GRI65_05165, A0A845B120)
  alpha-D-glucose 6-phosphate = beta-D-fructose 6-phosphate [RHEA:11816]

Sub-pathway: D-glyceraldehyde 3-phosphate from glycerone phosphate
Step 1 of 1: triose-phosphate isomerase (EC 5.3.1.1). Genes: tpiA (GRI65_03665, A0A845B081)
  D-glyceraldehyde 3-phosphate = dihydroxyacetone phosphate [RHEA:18585]

Sub-pathway: pyruvate from D-glyceraldehyde 3-phosphate
Step 2 of 5: phosphoglycerate kinase (EC 2.7.2.3). Genes: pgk (GRI65_04870, A0A845B845)
  (2R)-3-phosphoglycerate + ATP = (2R)-3-phospho-glyceroyl phosphate + ADP [RHEA:14801]
Step 3 of 5: phosphoglycerate mutase (2,3-diphosphoglycerate-dependent) (EC 5.4.2.11); phosphoglycerate mutase (2,3-diphosphoglycerate-independent) (EC 5.4.2.12). Genes: gpmA (GRI65_07825, A0A845B1Q1)
  (2R)-2-phosphoglycerate = (2R)-3-phosphoglycerate [RHEA:15901]
Step 4 of 5: phosphopyruvate hydratase (EC 4.2.1.11). Genes: eno (GRI65_04415, A0A845AZP5)
  (2R)-2-phosphoglycerate = phosphoenolpyruvate + H2O [RHEA:10164]
Step 5 of 5: pyruvate kinase (EC 2.7.1.40). Genes: pyk (GRI65_10125, A0A845AZ95)
  pyruvate + ATP = phosphoenolpyruvate + ADP + H(+) [RHEA:18157]

Not placed at a step:
Other members. Genes: GRI65_04855 (A0A845B0S6)
